Aminobenzoate degradation - Natronosporangium hydrolyticum
KEGG pathway nhy00627
Organism: Natronosporangium hydrolyticum (Prokaryotes > Bacteria > Actinomycetota > Natronosporangium)
The steps and any description are KEGG's general ones. This genome's genes are matched to them by orthology.
Only part of this genome's gene assignments is listed here.
Class: Metabolism > Xenobiotics biodegradation and metabolism

[Reactions]
  Benzoyl phosphate => Benzoate. Benzoyl phosphate + H2O <=> Benzoate + Orthophosphate (R01421, EC 3.6.1.7). Catalysed by acylphosphatase: JQS43_02420.
  4-Hydroxybenzaldehyde => 4-Hydroxybenzoate. 4-Hydroxybenzaldehyde + NAD+ + H2O <=> 4-Hydroxybenzoate + NADH + H+ (R01293, EC 1.2.1.28). Catalysed by benzaldehyde dehydrogenase (NAD): JQS43_14650.
  Benzaldehyde => Benzoate. Benzaldehyde + NAD+ + H2O <=> Benzoate + NADH + H+ (R01419, EC 1.2.1.28). Catalysed by benzaldehyde dehydrogenase (NAD): JQS43_14650.
  Phenol => 4-Hydroxybenzoate. 4-Hydroxybenzoate <=> Phenol + CO2 (R01238, EC 4.1.1.61). Catalysed by flavin prenyltransferase: JQS43_01220.
  Crotonoyl-CoA => (S)-3-Hydroxybutanoyl-CoA. (S)-3-Hydroxybutanoyl-CoA <=> Crotonoyl-CoA + H2O (R03026, EC 4.2.1.17). Catalysed by enoyl-CoA hydratase: JQS43_06445, JQS43_09110.
  Benzamide => Benzoate. Benzamide + H2O <=> Benzoate + Ammonia (R05590, EC 3.5.1.4). Catalysed by amidase: JQS43_06640, JQS43_20780.
